Energy Metabolism in Mariniblastus fucicola FC18
Subsystem of EMBL GEMs Mariniblastus fucicola FC18, a genome-scale metabolic model of Mariniblastus fucicola FC18. It holds 4 reactions and 2 genes.
The model file names no subsystems; reactions are grouped by the subsystem or pathway that their identifiers have in BiGG, VMH, KEGG or MetaCyc, so a group may be only a fragment of its pathway.

1. Quinon:iron(III) oxidoreductase
   2 Fe3+ [extracellular space] + Ubiquinol [cytosol] => 2 Fe2+ [extracellular space] + 2 H+ [extracellular space] + Ubiquinone [cytosol]

2. Flavodoxin : nadp reductase
   2 Flavodoxin reduced + H+ + NADH + 2 NADP+ <=> 2 Flavodoxin semi oxidized + NAD+ + 2 NADPH  (cytosol)

3. NADH dehydrogenase
   3 H+ [cytosol] + NADH [cytosol] + Ubiquinone [cytosol] => NAD+ [cytosol] + 2 H+ [extracellular space] + Ubiquinol [cytosol]
   Genes: WP_084416936.1

4. Succinate dehydrogenase cytochrome b
   FADH2 + Ubiquinone => FAD + Ubiquinol  (cytosol)
   Genes: WP_075084441.1

Genes: WP_084416936.1, WP_075084441.1